MapMan bin: Cell wall organisation > lignin > monolignol biosynthesis > Cyt-P450 hydroxylase electron supply
Species: Solanum lycopersicum
Database: MapMan bin assignment (MapMan store resource 539)
Identifier: 21.6.1.10
Parent bin: Cell wall organisation > lignin > monolignol biosynthesis
Child terms with annotated genes: Cell wall organisation > lignin > monolignol biosynthesis > Cyt-P450 hydroxylase electron supply > NADPH:cytochrome P450 reductase (ATR) (2)

Cell wall organisation > lignin > monolignol biosynthesis > Cyt-P450 hydroxylase electron supply > NADPH:cytochrome P450 reductase (ATR) (2):
LOC101247036, LOC101256479
